Coenzyme A biosynthesis in Enterococcus phoeniculicola ATCC BAA-412

Class: Cofactor biosynthesis. Proteins placed by automatic annotation (unreviewed entries).

Sub-pathway: CoA from (R)-pantothenate
Step 1 of 5: pantothenate kinase (EC 2.7.1.33). Genes: coaA (UC3_01225, R3WU45)
  (R)-pantothenate + ATP = (R)-4'-phosphopantothenate + ADP + H(+) [RHEA:16373]
Step 4 of 5: pantetheine-phosphate adenylyltransferase (EC 2.7.7.3). Genes: coaD (UC3_01834, R3TRR6)
  (R)-4'-phosphopantetheine + ATP + H(+) = 3'-dephospho-CoA + diphosphate [RHEA:19801]
Step 5 of 5: dephospho-CoA kinase (EC 2.7.1.24). Genes: coaE (UC3_00863, R3TY45)
  3'-dephospho-CoA + ATP = ADP + CoA + H(+) [RHEA:18245]
